Polypeptide chain elongation in Acetobacteroides hydrogenigenes

Class: Protein biosynthesis. Proteins placed by automatic annotation (unreviewed entries).

Other members. Genes: efp (CLV25_105165, A0A4R2EJS3)
